Organism: gamma proteobacterium HdN1, genome GCA_000198515.1 (Gammaproteobacteria); 9 of 18 orthologous groups of one pathway present.

- Pgi, Glucose-6-phosphate isomerase (COG0166; EC 5.3.1.9): HDN1F_34670 (CBL47050.1, 563 aa)
- RbsK, 6-phosphofructokinase, ribokinase family (COG0524; EC 2.7.1.11): HDN1F_18290 (CBL45412.1, 332 aa), HDN1F_32590 (CBL46842.1, 336 aa)
- Fba, Fructose bisphosphate aldolase, class II (COG0191; EC 4.1.2.13): HDN1F_36430 (CBL47226.1, 354 aa)
- TpiA, Triosephosphate isomerase (COG0149; EC 5.3.1.1): HDN1F_08610 (CBL44444.1, 272 aa)
- GapA, Glyceraldehyde-3-phosphate dehydrogenase (COG0057; EC 1.2.1.12): HDN1F_15040 (CBL45087.1, 337 aa), HDN1F_33020 (CBL46885.1, 481 aa), HDN1F_36450 (CBL47228.1, 334 aa)
- Pgk, 3-phosphoglycerate kinase (COG0126; EC 2.7.2.3): HDN1F_36440 (CBL47227.1, 387 aa)
- GpmI, Phosphoglycerate mutase, BPG-independent (COG0696; EC 5.4.2.12): HDN1F_07300 (CBL44313.1, 531 aa)
- Eno, Enolase (COG0148; EC 4.2.1.11): HDN1F_28590 (CBL46442.1, 432 aa)
- PykF, Pyruvate kinase (COG0469; EC 2.7.1.40): HDN1F_15030 (CBL45086.1, 480 aa)
Not found in this genome: Glk (COG0837), Hxk (COG5026), OxdD (COG2140), PfkA (COG0205), Pfk2 (COG4809), Fba1 (COG3588), FbaB (COG1830), GpmA (COG0588), ApgM (COG3635)

Pathway or system: Glycolysis.
